MapMan bin: RNA processing > mRNA sequestration > mRNA-binding regulatory factor (UBP1)
Species: Gossypium hirsutum
Database: MapMan bin assignment (PLAZA 5.0)
Identifier: 16.8.3
Parent bin: RNA processing > mRNA sequestration

Genes assigned to this bin (10):
- Gohir.A05G138900
- Gohir.A06G078500
- Gohir.A06G193800
- Gohir.A07G016000
- Gohir.A10G056100
- Gohir.D05G141100
- Gohir.D06G077600
- Gohir.D06G201600
- Gohir.D07G015700
- Gohir.D10G058000
